Pyridoxal 5'-phosphate biosynthesis in Microbispora rosea

Class: Cofactor biosynthesis. Proteins placed by automatic annotation (unreviewed entries).

Member: pyridoxal 5'-phosphate synthase (glutamine hydrolyzing) (EC 4.3.3.6). Genes: pdxS (SAMN05421833_10340, A0A1N6UIT4)
  aldehydo-D-ribose 5-phosphate + D-glyceraldehyde 3-phosphate + L-glutamine = pyridoxal 5'-phosphate + L-glutamate + phosphate + 3 H2O + H(+) [RHEA:31507]
Member: pyridoxal 5'-phosphate synthase (glutamine hydrolyzing) (EC 4.3.3.6); glutaminase (EC 3.5.1.2). Genes: pdxT (SAMN05421833_10338, A0A1N6UIA0)
  aldehydo-D-ribose 5-phosphate + D-glyceraldehyde 3-phosphate + L-glutamine = pyridoxal 5'-phosphate + L-glutamate + phosphate + 3 H2O + H(+) [RHEA:31507]
  L-glutamine + H2O = L-glutamate + NH4(+) [RHEA:15889]
